5-phospho-alpha-D-ribose 1-diphosphate biosynthesis in Candidatus Vesicomyidisocius calyptogenae

Class: Metabolic intermediate biosynthesis. Proteins placed by automatic annotation (unreviewed entries).

Sub-pathway: 5-phospho-alpha-D-ribose 1-diphosphate from D-ribose 5-phosphate (route I)
Step 1 of 1: ribose-phosphate diphosphokinase (EC 2.7.6.1). Genes: prsA (COSY_0113, A5CXR0)
  D-ribose 5-phosphate + ATP = 5-phospho-alpha-D-ribose 1-diphosphate + AMP + H(+) [RHEA:15609]
